KDO(2)-lipid A biosynthesis in Pseudidiomarina donghaiensis

Class: Glycolipid biosynthesis. Proteins placed by automatic annotation (unreviewed entries).

Sub-pathway: KDO(2)-lipid A from CMP-3-deoxy-D-manno-octulosonate and lipid IV(A)
Step 3 of 4: Kdo2-lipid IVA acyltransferase (EC 2.3.1.241). Genes: lpxL (CWE24_09930, A0A432XEN0)
  an alpha-Kdo-(2->4)-alpha-Kdo-(2->6)-lipid IVA + a fatty acyl-[ACP] = an alpha-Kdo-(2->4)-alpha-Kdo-(2->6)-(acyl)-lipid IVA + holo-[ACP] [RHEA:69396]

Not placed at a step:
Other members. Genes: acpP (CWE24_04990, A0A432XMB5)
